N(7)-methylguanine-tRNA biosynthesis in Oxalobacter paraformigenes

Class: tRNA modification. Proteins placed by automatic annotation (unreviewed entries).

Member: tRNA (guanine(46)-N(7))-methyltransferase (EC 2.1.1.33). Genes: trmB (OFAG_00029, C3X6W3)
  guanosine(46) in tRNA + S-adenosyl-L-methionine = N(7)-methylguanosine(46) in tRNA + S-adenosyl-L-homocysteine [RHEA:42708]
